Solute transport > carrier-mediated transport > VIT family > metal cation transporter (VIT)
Eragrostis curvula, MapMan bin assignment (PLAZA 5.0)

Identifier: 24.2.12.1
Parent bin: Solute transport > carrier-mediated transport > VIT family

Genes assigned to this bin (1):
- EJB05_42931
